A KEGG organism pathway
Organism: Calliphora vicina (urban bluebottle blowfly) (Eukaryotes > Animals > Insects > Diptera)
Derived from the reference map by orthology, which does not show that the pathway is active here.
Only part of this genome's gene assignments is listed here.

## Reaction sequence 1
Step 1: GDP-mannose => GDP-4-dehydro-6-deoxy-D-mannose. GDP-mannose <=> GDP-4-dehydro-6-deoxy-D-mannose + H2O (R00888, EC 4.2.1.47). Catalysed by GDPmannose 4,6-dehydratase: Gmd (135951806).
Step 2: GDP-4-dehydro-6-deoxy-D-mannose => GDP-L-fucose. GDP-L-fucose + NADP+ <=> GDP-4-dehydro-6-deoxy-D-mannose + NADPH + H+ (R05692, EC 1.1.1.271). Catalysed by GDP-L-fucose synthase: Gmer (135960093).

## Reaction sequence 2 (genes listed for only part of it)
Step 1: UDP-N-acetyl-alpha-D-glucosamine => N-Acetyl-D-mannosamine. Reaction R00414.
Step 2: N-Acetyl-D-mannosamine => N-Acetyl-D-mannosamine 6-phosphate. Reaction R02705.
Step 3: N-Acetyl-D-mannosamine 6-phosphate <=> N-Acetylneuraminate 9-phosphate. N-Acetylneuraminate 9-phosphate + Orthophosphate <=> N-Acetyl-D-mannosamine 6-phosphate + Phosphoenolpyruvate + H2O (R04435, EC 2.5.1.56, 2.5.1.57). Catalysed by sialic acid synthase: NANS (135949017).
Step 4: N-Acetylneuraminate 9-phosphate => N-Acetylneuraminate. N-Acetylneuraminate 9-phosphate + H2O <=> N-Acetylneuraminate + Orthophosphate (R01805, EC 3.1.3.29). Catalysed by N-acylneuraminate-9-phosphatase: 135958770.
Step 5: N-Acetylneuraminate <=> CMP-N-acetylneuraminate. CTP + N-Acetylneuraminate <=> Diphosphate + CMP-N-acetylneuraminate (R01117, EC 2.7.7.43). Catalysed by N-acylneuraminate/3-deoxy-D-glycero-D-galacto-nononate cytidylyltransferase: Csas (135955565).
Step 6: CMP-N-acetylneuraminate => CMP-N-glycoloylneuraminate. Reaction R01115.

## Further reactions
  UDP-glucose => UDP-glucuronate. UDP-glucose + H2O + 2 NAD+ <=> UDP-glucuronate + 2 NADH + 2 H+ (R00286, EC 1.1.1.22). Catalysed by UDPglucose 6-dehydrogenase: sgl (135953284).
  D-Mannose 6-phosphate => 3-Deoxy-D-glycero-D-galacto-non-2-ulopyranosonate 9-phosphate. Phosphoenolpyruvate + D-Mannose 6-phosphate + H2O <=> 3-Deoxy-D-glycero-D-galacto-non-2-ulopyranosonate 9-phosphate + Orthophosphate (R11439, EC 2.5.1.132). Catalysed by sialic acid synthase: NANS.
  3-Deoxy-D-glycero-D-galacto-non-2-ulopyranosonate => CMP-3-deoxy-D-glycero-D-galacto-non-2-ulopyranosonate. CTP + 3-Deoxy-D-glycero-D-galacto-non-2-ulopyranosonate <=> Diphosphate + CMP-3-deoxy-D-glycero-D-galacto-non-2-ulopyranosonate (R11441, EC 2.7.7.92). Catalysed by N-acylneuraminate/3-deoxy-D-glycero-D-galacto-nononate cytidylyltransferase: Csas.
  D-Mannose 1-phosphate <=> GDP-mannose. GTP + D-Mannose 1-phosphate <=> Diphosphate + GDP-mannose (R00885, EC 2.7.7.13). Catalysed by mannose-1-phosphate guanylyltransferase: Gmppb (135958133), Gmppa (135961985).
  N-Glycoloyl-neuraminate <=> CMP-N-glycoloylneuraminate. CTP + N-Glycoloyl-neuraminate <=> Diphosphate + CMP-N-glycoloylneuraminate (R04215, EC 2.7.7.43). Catalysed by N-acylneuraminate/3-deoxy-D-glycero-D-galacto-nononate cytidylyltransferase: Csas.
  D-Glucose 1-phosphate <=> UDP-glucose. UTP + D-Glucose 1-phosphate <=> Diphosphate + UDP-glucose (R00289, EC 2.7.7.9). Catalysed by UTP--glucose-1-phosphate uridylyltransferase: UGP (135953257).
  N-Acetyl-alpha-D-glucosamine 1-phosphate => UDP-N-acetyl-alpha-D-glucosamine. UTP + N-Acetyl-alpha-D-glucosamine 1-phosphate <=> Diphosphate + UDP-N-acetyl-alpha-D-glucosamine (R00416, EC 2.7.7.23). Catalysed by UDP-N-acetylglucosamine/UDP-N-acetylgalactosamine diphosphorylase: mmy (135952405).

This pathway is O-Antigen nucleotide sugar biosynthesis - Calliphora vicina (urban bluebottle blowfly).
KEGG pathway cvj00541
Class: Metabolism > Glycan biosynthesis and metabolism

## Modules complete in this genome
  GDP-L-Fuc biosynthesis, GDP-Man => GDP-L-Fuc (M01016)
